# Ybx3
Organism: Mus musculus (translated from human by orthology)
Identifier: Q9JKB3
Protein name: Y-box-binding protein 3

Regulation collected from pathway and interaction resources:
- E2f1 (Transcription factor E2F1) activates Ybx3 [ACSN, SPIKE; PMID 15313206, 18319725]
- Gsk3b (Glycogen synthase kinase-3 beta) acts on Ybx3 [HPRD, NetworKIN, PhosphoPoint, SPIKE; PMID 16198352, 17570479]
- Map3k14 (Mitogen-activated protein kinase kinase kinase 14) acts on Ybx3 [PhosphoPoint, SPIKE; PMID 14743216, 17145710]
- Mapk1 (Mitogen-activated protein kinase 1) acts on Ybx3 [HPRD, PhosphoPoint, SPIKE; PMID 16198352]
- Myc (Myc proto-oncogene protein) activates Ybx3 [SPIKE; PMID 17093053]
- Signalling regulators without a cited paper, each acts on Ybx3: Chek1 [PhosphoSite, iPTMnet]
- Ar (Androgen receptor) regulates transcription of Ybx3 [HTRIdb; PMID 20610535]
- E2f1 (Transcription factor E2F1) induces transcription of Ybx3 [FANTOM4, TFactS, DoRothEA confidence A; PMID 15313206]
- E2f4 (Transcription factor E2F4) induces transcription of Ybx3 [DoRothEA-A, HTRI, HTRIdb, PAZAR, DoRothEA confidence A; PMID 11799066]
- Foxp3 (Forkhead box protein P3) regulates transcription of Ybx3 [HTRIdb; PMID 20554955]
- Myc (Myc proto-oncogene protein) induces transcription of Ybx3 [ARACNe-GTEx, DoRothEA-A, HTRI, HTRIdb, RegNetwork, TFactS, TRED, DoRothEA confidence A; PMID 12747840]
- Phosphorylation at Thr104 by Chek1 [PhosphoSite]
- Phosphorylation at Thr113 by Chek1 [PhosphoSite]
- Binding partners, no direction known: Cdk4 [Lit-BM-17, Wang; PMID 10100871]; Nfyb [HPRD, SPIKE; PMID 9442396, 16189514]